EMBL GEMs Glycomyces sambucus CGMCC 4 3147: Anaplerotic Reactions
Organism: Glycomyces sambucus CGMCC 4 3147
7 reactions and 8 genes.
The model file names no subsystems; reactions are grouped by the subsystem or pathway that their identifiers have in BiGG, VMH, KEGG or MetaCyc, so a group may be only a fragment of its pathway.

1. Isocitrate lyase, EC 4.1.3.1
   Isocitrate → Glyoxylate + Succinate  (cytosol)
   Genes: WP_091042932.1

2. Malic enzyme (NAD), EC 1.1.1.39
   L-Malate + NAD+ → CO2 + NADH + Pyruvate  (cytosol)
   Genes: WP_091051178.1

3. Malic enzyme (NADP), EC 1.1.1.40
   L-Malate + NADP+ → CO2 + NADPH + Pyruvate  (cytosol)
   Genes: WP_091051178.1 or WP_091053159.1

4. Inorganic diphosphatase, EC 3.6.1.1
   H2O + Diphosphate → H+ + 2 Phosphate  (cytosol)
   Genes: WP_091048710.1 or WP_091053415.1 or WP_091053842.1

5. Inorganic triphosphatase, EC 3.6.1.25
   H2O + Inorganic triphosphate → H+ + Phosphate + Diphosphate  (cytosol)
   Genes: WP_091053842.1

6. Phosphoenolpyruvate carboxylase, EC 4.1.1.31
   CO2 + H2O + Phosphoenolpyruvate → H+ + Oxaloacetate + Phosphate  (cytosol)
   Genes: WP_091053426.1

7. Phosphoenolpyruvate carboxykinase, EC 4.1.1.49
   ATP + Oxaloacetate → ADP + CO2 + Phosphoenolpyruvate  (cytosol)
   Genes: WP_091052607.1

Genes: WP_091042932.1, WP_091051178.1, WP_091053159.1, WP_091048710.1, WP_091053415.1, WP_091053842.1, WP_091053426.1, WP_091052607.1